Inositol phosphate metabolism - Wolbachia endosymbiont of Aedes albopictus
KEGG pathway weq00562
Organism: Wolbachia endosymbiont of Aedes albopictus (Prokaryotes > Bacteria > Alphaproteobacteria > Wolbachia)
Projected from a reference pathway through KEGG orthologs, so not all of it need apply to this organism.
Class: Metabolism > Carbohydrate metabolism

Reactions
- 1D-myo-Inositol 3-phosphate => myo-Inositol. 1D-myo-Inositol 3-phosphate + H2O <=> myo-Inositol + Orthophosphate (R01187, EC 3.1.3.25). Catalysed by myo-inositol-1(or 4)-monophosphatase: NHG98_02040.
- Inositol 1-phosphate => myo-Inositol. Inositol 1-phosphate + H2O <=> myo-Inositol + Orthophosphate (R01185, EC 3.1.3.25). Catalysed by myo-inositol-1(or 4)-monophosphatase: NHG98_02040.
- Glycerone phosphate => D-Glyceraldehyde 3-phosphate. D-Glyceraldehyde 3-phosphate <=> Glycerone phosphate (R01015, EC 5.3.1.1). Catalysed by triosephosphate isomerase (TIM): NHG98_01570.
- myo-Inositol 4-phosphate => myo-Inositol. myo-Inositol 4-phosphate + H2O <=> myo-Inositol + Orthophosphate (R01186, EC 3.1.3.25). Catalysed by myo-inositol-1(or 4)-monophosphatase: NHG98_02040.
